# Regulation of actin cytoskeleton - Chlorocebus sabaeus (green monkey)
KEGG pathway csab04810
Organism: Chlorocebus sabaeus (green monkey) (Eukaryotes > Animals > Mammals > Primates)
Derived from the reference map by orthology, which does not show that the pathway is active here.
Class: Cellular Processes > Cell motility

## Interactions and regulation (reference wiring, genes placed by orthology)
- 1-Acyl-sn-glycerol 3-phosphate activates LPAR1 group (LPAR1, LPAR2, LPAR4, LPAR5).
- LPAR1 group activates GNA12/GNA13.
- GNA12/GNA13 activates ARHGEF1/ARHGEF12.
- ARHGEF1/ARHGEF12 activates RHOA.
- RHOA activates ROCK1/ROCK2 and DIAPH1/DIAPH2.
- RHOA inhibits RAC1/RAC2/RAC3.
- RAC1/RAC2/RAC3 activates IQGAP1/IQGAP2/IQGAP3, BAIAP2 and PAK1 group (PAK1, PAK2, PAK3, PAK4, PAK5, PAK6).
- RAC1/RAC2/RAC3 inhibits the complex of ABI2 + NCKAP1/NCKAP1L + CYFIP2/CYFIP1.
- PAK1 group phosphorylates ARHGEF6/ARHGEF7 and LIMK1/LIMK2.
- PAK1 group inhibits MYLK4 group (MYLK4, MYLK, MYLK3, MYLK2) by phosphorylation.
- ARHGEF6/ARHGEF7 activates GIT1 and RAC1/RAC2/RAC3.
- ARHGEF6/ARHGEF7 inhibits ARHGEF1/ARHGEF12.
- GIT1 inhibits PXN.
- MYLK4 group phosphorylates MYL2 group (MYL2, MYL5, MYL7, MYL9, MYL10, MYL12B, MYL12A, MYL11).
- LIMK1/LIMK2 inhibits CFL2/CFL1/103224743 [CFL] by phosphorylation.
- The complex of ABI2 + NCKAP1/NCKAP1L + CYFIP2/CYFIP1 inhibits the complex of WASF1 + BRK1.
- The complex of WASF1 + BRK1 activates ACTR2 group (ACTR2, ACTR3, ACTR3B, ARPC1A, ARPC1B, ARPC2, ARPC3, ARPC4, ARPC5, ARPC5L, 103218912 [ARPC3]).
- BAIAP2 activates WASF2.
- WASF2 activates ACTR2 group.
- ROCK1/ROCK2 activates MYL2 group.
- ROCK1/ROCK2 phosphorylates SLC9A1, PIP5K1B group (PIP5K1B, PIP5K1A, PIP5K1C, PIP4K2A, PIP4K2C, PIP4K2B, PIKFYVE) and LIMK1/LIMK2.
- ROCK1/ROCK2 inhibits PPP1CA group (PPP1CA, PPP1CB, PPP1CC, PPP1R12A, PPP1R12B, PPP1R12C) by phosphorylation.
- PIP5K1B group is linked to VCL and ACTN1/ACTN4 via 1-Phosphatidyl-D-myo-inositol 4,5-bisphosphate/1-Phosphatidyl-1D-myo-inositol 3,4-bisphosphate.
- SLC9A1 activates EZR/RDX/MSN.
- PPP1CA group inhibits MYL2 group by dephosphorylation.
- DIAPH1/DIAPH2 activates PFN1/PFN3/103221840 [PFN].
- CXCL12 activates CXCR4.
- CXCR4 activates GNA12/GNA13.
- ZNF408 activates F2R.
- F2R activates GNA12/GNA13.
- INS activates INSRR group (INSRR, EGFR, FGFR1, FGFR2, FGFR3, FGFR4, PDGFRA, PDGFRB).
- INSRR group activates SOS1/SOS2.
- SOS1/SOS2 activates HRAS group (HRAS, KRAS, NRAS, RRAS, RRAS2, MRAS).
- HRAS group activates ARAF group (ARAF, BRAF, RAF1, MOS), PIK3CA group (PIK3CA, PIK3CD, PIK3CB, PIK3R1, PIK3R3, PIK3R2) and ARHGEF6.
- ARAF group phosphorylates MAP2K1/MAP2K2.
- MAP2K1/MAP2K2 phosphorylates MAPK1/MAPK3.
- MAPK1/MAPK3 inhibits ROCK1/ROCK2 by phosphorylation.
- ARHGEF6 activates RAC1/RAC2/RAC3.
- EGF group (EGF, FGF1, FGF2, FGF10, FGF20, FGF17, FGF8, FGF6, FGF16, FGF22, FGF5, FGF18, FGF7, FGF3, FGF4, FGF9, FGF19, FGF21, FGF23, PDGFA, PDGFB, PDGFC, PDGFD) activates INSRR group.
- FN1 activates ITGA1 group (ITGA1, ITGA2, ITGA2B, ITGA3, ITGA4, ITGA5, ITGA6, ITGA7, ITGA8, ITGA9, ITGA10, ITGA11, ITGAV, ITGAL, ITGAM, ITGAX, ITGAD, ITGAE, ITGB1, ITGB2, ITGB3, ITGB4, ITGB5, ITGB6, ITGB7, ITGB8).
- ITGA1 group activates SRC and the complex of CRKL/CRK + BCAR1 + PTK2.
- SRC phosphorylates ARHGAP35.
- ARHGAP35 inhibits RHOA.
- The complex of CRKL/CRK + BCAR1 + PTK2 activates DOCK1.
- DOCK1 activates RAC1/RAC2/RAC3.
- Acetylcholine activates BDKRB1 group (BDKRB1, BDKRB2, CHRM1, CHRM2, CHRM3, CHRM4, CHRM5).
- BDKRB1 group activates GNG12.
- GNG12 activates FGD1/FGD3 and PAK1 group.
- FGD1/FGD3 activates CDC42.
- CDC42 activates PAK1 group, IQGAP1/IQGAP2/IQGAP3, DIAPH3 and WASL.
- DIAPH3 activates BAIAP2.
- BAIAP2 activates ENAH.
- WASL activates ACTR2 group.
- KNG1 activates BDKRB1 group.
- C5 group (C5, C6, C7, C8A, C8B, C9) activates AKT1/AKT3/AKT2.
- AKT1/AKT3/AKT2 activates RGCC by phosphorylation.
- RGCC activates RHOA.
- VAV3 group (VAV3, VAV1, VAV2, TIAM1) is linked to PIK3CA group via Phosphatidylinositol-3,4,5-trisphosphate.
- VAV3 group activates RAC1/RAC2/RAC3.
- APC2/APC activates ARHGEF4/SPATA13.
- ARHGEF4/SPATA13 activates RAC1/RAC2/RAC3.
- ACTG1 group (ACTG1, ACTB, 103215020 [ACTB_G1], 103217237 [ACTB_G1], 103219323 [ACTB_G1], 103230823 [ACTB_G1], 103240948 [ACTB_G1]) binds ACTR2 group.
- CYRIA/CYRIB inhibits RAC1/RAC2/RAC3.
- ACTG1 group binds CFL2/CFL1/103224743 [CFL], PFN1/PFN3/103221840 [PFN] and TMSB4X.
- SSH3/SSH1/SSH2 dephosphorylates CFL2/CFL1/103224743 [CFL].
- MYH9 group (MYH9, MYH11, MYH14, MYH10) binds ACTG1 group and MYL2 group.
- VCL is linked to PIP5K1B group via 1-Phosphatidyl-D-myo-inositol 4,5-bisphosphate/1-Phosphatidyl-1D-myo-inositol 3,4-bisphosphate.
- PIP5K1B group inhibits GSN/SCIN.

## Genes
- RGCC (103214335): regulator of cell cycle [K26108]
- DIAPH3 (103214511): diaphanous related formin 3 [K05745]
- ARHGEF7 (103214806): Rho guanine nucleotide exchange factor 7 [K13710]
- 103215020: actin, cytoplasmic 2-like [K05692]
- C9 (103215165): complement C9 [K04000]
- C7 (103215183): complement C7 [K03996]
- C6 (103215186): complement C6 [K03995]
- FGF10 (103215226): fibroblast growth factor 10 [K04358]
- FGF20 (103215381): fibroblast growth factor 20 [K04358]
- FGF17 (103215436): fibroblast growth factor 17 [K04358]
- FGFR1 (103215648): fibroblast growth factor receptor 1 [K04362; EC 2.7.10.1]
- CXCL12 (103215781): C-X-C motif chemokine ligand 12 [K10031]
- VCL (103215981): vinculin [K05700]
- FGF8 (103216414): fibroblast growth factor 8 [K04358]
- MYL9 (103216486): myosin light chain 9 [K12755]
- FGFR2 (103216628): fibroblast growth factor receptor 2 [K05093; EC 2.7.10.1]
- DOCK1 (103216694): dedicator of cytokinesis 1 [K13708]
- ACTR3 (103216959): ARP3 actin related protein 3 homolog [K18584]
- CXCR4 (103216995): C-X-C motif chemokine receptor 4 [K04189]
- ITGB6 (103217169): integrin subunit beta 6 [K06589]
- TIAM1 (103217191): T-cell lymphoma invasion and metastasis 1 [K05731]
- 103217237: actin, cytoplasmic 2-like [K05692]
- ITGA6 (103217327): integrin subunit alpha 6 [K06485]
- ITGA4 (103217451): integrin subunit alpha 4 [K06483]
- NCKAP1 (103217468): NCK associated protein 1 [K05750]
- ITGAV (103217487): integrin subunit alpha V [K06487]
- ABI2 (103217682): abl interactor 2 [K05751]
- PIKFYVE (103217737): phosphoinositide kinase, FYVE-type zinc finger containing [K00921; EC 2.7.1.150]
- FN1 (103217800): fibronectin 1 [K05717]
- ARPC2 (103217860): actin related protein 2/3 complex subunit 2 [K05758]
- FGF23 (103218414): fibroblast growth factor 23 [K22428]
- FGF6 (103218416): fibroblast growth factor 6 [K04358]
- LPAR5 (103218464): lysophosphatidic acid receptor 5 [K08390]
- KRAS (103218763): KRAS proto-oncogene, GTPase [K07827]
- GSN (103218908): gelsolin [K05768]
- PPP1CA (103218909): protein phosphatase 1 catalytic subunit alpha [K06269; EC 3.1.3.16]
- 103218912: actin-related protein 2/3 complex subunit 3 [K05756]
- C5 (103218914): complement C5 [K03994]
- LPAR1 (103219021): lysophosphatidic acid receptor 1 [K04289]
- SSH3 (103219066): slingshot protein phosphatase 3 [K05766; EC 3.1.3.16, 3.1.3.48]
- 103219323: actin, cytoplasmic 1 [K05692]
- PIP5K1B (103219545): phosphatidylinositol-4-phosphate 5-kinase type 1 beta [K00889; EC 2.7.1.68]
- FGD3 (103219761): FYVE, RhoGEF and PH domain containing 3 [K05722]
- ITGB2 (103220048): integrin subunit beta 2 [K06464]
- ACTR2 (103220149): ARP2 actin related protein 2 homolog [K17260]
- SOS1 (103220440): SOS Ras/Rac guanine nucleotide exchange factor 1 [K03099]
- PPP1CB (103220572): protein phosphatase 1 catalytic subunit beta [K06269; EC 3.1.3.16]
- CYRIA (103220765): family with sequence similarity 49 member A [K27976]
- ROCK2 (103220805): Rho associated coiled-coil containing protein kinase 2 [K17388; EC 2.7.11.39]
- ITGA9 (103221076): integrin subunit alpha 9 [K06585]
- PIK3CA (103221212): phosphatidylinositol-4,5-bisphosphate 3-kinase catalytic subunit alpha [K00922; EC 2.7.1.153]
- ITGA1 (103221277): integrin subunit alpha 1 [K06480]
- ITGA2 (103221285): integrin subunit alpha 2 [K06481]
- 103221840: profilin-2-like [K05759]
- MYLK4 (103222295): myosin light chain kinase family member 4 [K00907; EC 2.7.11.18]
- PIK3R1 (103222594): phosphoinositide-3-kinase regulatory subunit 1 [K02649]
- ROCK1 (103222670): Rho associated coiled-coil containing protein kinase 1 [K04514; EC 2.7.11.39]
- MYL12B (103222701): myosin light chain 12B [K12757]
- MYL12A (103222703): myosin light chain 12A [K12757]
- MAPK1 (103222941): mitogen-activated protein kinase 1 [K04371; EC 2.7.11.24]
- CRKL (103222955): CRK like proto-oncogene, adaptor protein [K04438]
- LIMK2 (103223186): LIM domain kinase 2 [K05744; EC 2.7.11.1]
- MYH9 (103223246): myosin heavy chain 9 [K10352]
- RAC2 (103223272): ras-related C3 botulinum toxin substrate 2 (rho family, small GTP binding protein Rac2) [K07860]
- PDGFB (103223339): platelet derived growth factor subunit [K17386]
- IQGAP2 (103223348): IQ motif containing GTPase activating protein 2 [K05767]
- F2R (103223358): coagulation factor II thrombin receptor [K03914]
- INSRR (103223822): insulin receptor related receptor [K05086; EC 2.7.10.1]
- IQGAP3 (103223856): IQ motif containing GTPase activating protein 3 [K05767]
- PIP5K1A (103224044): phosphatidylinositol-4-phosphate 5-kinase type 1 alpha [K00889; EC 2.7.1.68]
- ITGA10 (103224063): integrin subunit alpha 10 [K06586]
- NRAS (103224167): neuroblastoma RAS viral oncogene homolog [K07828]
- VAV3 (103224335): vav guanine nucleotide exchange factor 3 [K05730]
- GNG12 (103224649): G protein subunit gamma 12 [K04347]
- C8B (103224737): complement C8 beta chain [K03998]
- C8A (103224738): complement C8 alpha chain [K03997]
- 103224743: cofilin-1 [K05765]
- PIK3R3 (103224900): phosphoinositide-3-kinase regulatory subunit 3 [K02649]
- WASF2 (103225285): WAS protein family member 2 [K05748]
- SLC9A1 (103225299): solute carrier family 9 member A1 [K05742]
- CDC42 (103225423): cell division cycle 42 [K04393]
- PIK3CD (103225637): phosphatidylinositol-4,5-bisphosphate 3-kinase catalytic subunit delta [K00922; EC 2.7.1.153]
- EGFR (103226055): epidermal growth factor receptor [K04361; EC 2.7.10.1]
- MYL7 (103226143): myosin light chain 7 [K12754]
- ITGB8 (103226407): integrin subunit beta 8 [K06591]
- SCIN (103226465): scinderin [K05768]
- WASL (103226817): Wiskott-Aldrich syndrome like [K23612]
- CHRM2 (103226965): cholinergic receptor muscarinic 2 [K04130]
- BRAF (103227022): B-Raf proto-oncogene, serine/threonine kinase [K04365; EC 2.7.11.1]
- ACTR3B (103227272): ARP3 actin related protein 3 homolog B [K18584]
- RHOA (103227629): ras homolog family member [K04513]
- ARPC4 (103227981): actin related protein 2/3 complex subunit 4 [K05755]
- BRK1 (103227998): BRICK1, SCAR/WAVE actin nucleating complex subunit [K05752]
- RAF1 (103228031): Raf-1 proto-oncogene, serine/threonine kinase [K04366; EC 2.7.11.1]
- ITGB5 (103228149): integrin subunit beta 5 [K06588]
- MYLK (103228167): myosin light chain kinase [K00907; EC 2.7.11.18]
- CFL2 (103228808): cofilin 2 [K05765]
- MYH11 (103228820): myosin heavy chain 11 [K10352]
- SOS2 (103228953): SOS Ras/Rho guanine nucleotide exchange factor 2 [K03099]
- ACTN1 (103229232): actinin alpha 1 [K05699]
- BDKRB2 (103229642): bradykinin receptor B2 [K03916]
- BDKRB1 (103229644): bradykinin receptor B1 [K03915]
- AKT1 (103229784): AKT serine/threonine kinase 1 [K04456; EC 2.7.11.1]
- ENAH (103230007): enabled homolog (Drosophila) [K05746]
- PPP1R12B (103230309): protein phosphatase 1 regulatory subunit 12B [K12329]
- ARPC5 (103230451): actin related protein 2/3 complex subunit 5 [K05754]
- MAPK3 (103230532): mitogen-activated protein kinase 3 [K04371; EC 2.7.11.24]
- 103230823: actin-like [K05692]
- CHRM3 (103230829): cholinergic receptor muscarinic 3 [K04131]
- AKT3 (103230869): AKT serine/threonine kinase 3 [K04456; EC 2.7.11.1]
- MYL11 (103230879): myosin light chain, phosphorylatable, fast skeletal muscle [K12758]
- IQGAP1 (103231194): ras GTPase-activating-like protein IQGAP1 [K16848]
- ITGAM (103231383): integrin subunit alpha M [K06461]
- ITGAD (103231395): integrin subunit alpha D [K06594]
- ITGAX (103231401): integrin subunit alpha X [K06462]
- TMSB4X (103231603): thymosin beta 4, X-linked [K05764]
- ARAF (103231895): A-Raf proto-oncogene, serine/threonine kinase [K08845; EC 2.7.11.1]
- ITGAL (103231906): integrin subunit alpha L [K05718]
- FGD1 (103232024): FYVE, RhoGEF and PH domain containing 1 [K05720]
- MSN (103232093): moesin [K05763]
- MYLK3 (103232215): myosin light chain kinase 3 [K00907; EC 2.7.11.18]
- FGF16 (103232230): fibroblast growth factor 16 [K04358]
- LPAR4 (103232244): lysophosphatidic acid receptor 4 [K04275]
- DIAPH2 (103232331): diaphanous related formin 2 [K05741]
- PAK3 (103232488): p21 (RAC1) activated kinase 3 [K05733; EC 2.7.11.1]
- ARHGEF6 (103232641): Rac/Cdc42 guanine nucleotide exchange factor 6 [K05729]
- BCAR1 (103233309): BCAR1, Cas family scaffolding protein [K05726]
- FGF22 (103233582): fibroblast growth factor 22 [K04358]
- PIP5K1C (103233690): phosphatidylinositol-4-phosphate 5-kinase type 1 gamma [K00889; EC 2.7.1.68]
- MAP2K2 (103233717): mitogen-activated protein kinase kinase 2 [K04369; EC 2.7.12.2]
- VAV1 (103233784): vav guanine nucleotide exchange factor 1 [K05730]
- CHRM1 (103233802): cholinergic receptor muscarinic 1 [K04129]
- LPAR2 (103234222): lysophosphatidic acid receptor 2 [K04291]
- APC2 (103234321): APC2, WNT signaling pathway regulator [K02085]
- PIK3R2 (103234391): phosphoinositide-3-kinase regulatory subunit 2 [K02649]
- ACTN4 (103234638): actinin alpha 4 [K05699]
- PAK4 (103234655): p21 (RAC1) activated kinase 4 [K05734; EC 2.7.11.1]
- AKT2 (103234702): AKT serine/threonine kinase 2 [K04456; EC 2.7.11.1]
- ARHGEF1 (103234745): Rho guanine nucleotide exchange factor 1 [K12330]
- ARHGAP35 (103234927): Rho GTPase activating protein 35 [K05732]
- FGF21 (103234997): fibroblast growth factor 21 [K22429]
- RRAS (103235048): related RAS viral (r-ras) oncogene homolog [K07829]
- PPP1R12C (103235290): protein phosphatase 1 regulatory subunit 12C [K17457]
- MYH14 (103235544): myosin heavy chain 14 [K10352]
- PDGFRA (103235675): platelet derived growth factor receptor alpha [K04363; EC 2.7.10.1]
- FGF5 (103235869): fibroblast growth factor 5 [K04358]
- EGF (103236114): epidermal growth factor [K04357]
- ZNF408 (103236354): zinc finger protein 408 [K01313; EC 3.4.21.5]
- PDGFC (103236438): platelet derived growth factor [K05450]
- CHRM4 (103236497): cholinergic receptor muscarinic 4 [K04132]
- FGF2 (103236710): fibroblast growth factor 2 [K18497]
- MOS (103236822): MOS proto-oncogene, serine/threonine kinase [K04367; EC 2.7.11.1]
- CYRIB (103237440): family with sequence similarity 49 member B [K27976]
- PTK2 (103237724): protein tyrosine kinase 2 [K05725; EC 2.7.10.2]
- ITGA8 (103237941): integrin subunit alpha 8 [K06584]
- PIP4K2A (103238000): phosphatidylinositol-5-phosphate 4-kinase type 2 alpha [K00920; EC 2.7.1.149]
- ITGB1 (103238098): integrin subunit beta 1 [K05719]
- ITGB7 (103238384): integrin subunit beta 7 [K06590]
- ITGA5 (103238438): integrin subunit alpha 5 [K06484]
- NCKAP1L (103238442): NCK associated protein 1 like [K05750]
- ITGA7 (103238480): integrin alpha-7 [K06583]
- PIP4K2C (103238583): phosphatidylinositol-5-phosphate 4-kinase type 2 gamma [K00920; EC 2.7.1.149]
- PPP1R12A (103238782): protein phosphatase 1 regulatory subunit 12A [K06270]
- INS (103239029): insulin [K04526]
- SSH1 (103239075): slingshot protein phosphatase 1 [K05766; EC 3.1.3.16, 3.1.3.48]
- MYL2 (103239122): myosin light chain 2 [K10351]
- PXN (103239245): paxillin [K05760]
- ARPC3 (103239525): actin related protein 2/3 complex subunit 3 [K05756]
- PPP1CC (103239526): protein phosphatase 1 catalytic subunit gamma [K06269; EC 3.1.3.16]
- VAV2 (103239674): vav guanine nucleotide exchange factor 2 [K05730]
- RRAS2 (103239843): related RAS viral (r-ras) oncogene homolog 2 [K07830]
- ARPC5L (103239883): actin related protein 2/3 complex subunit 5 like [K05754]
- WASF1 (103240591): WAS protein family member 1 [K05753]
- EZR (103240807): ezrin [K08007]
- 103240948: actin, cytoplasmic 2-like [K05692]
- PIK3CB (103241599): phosphatidylinositol-4,5-bisphosphate 3-kinase catalytic subunit beta [K00922; EC 2.7.1.153]
- MRAS (103241604): muscle RAS oncogene homolog [K07831]
- CFL1 (103241703): cofilin 1 [K05765]
- KNG1 (103241872): kininogen 1 [K03898]
- PAK2 (103242063): p21 (RAC1) activated kinase 2 [K04410; EC 2.7.11.1]
- CRK (103242119): CRK proto-oncogene, adaptor protein [K04438]
- PFN1 (103242213): profilin 1 [K05759]
- MYH10 (103242362): myosin heavy chain 10 [K10352]
- ITGAE (103242549): integrin subunit alpha E [K06524]
- GIT1 (103242651): GIT ArfGAP 1 [K05737]
- SSH2 (103242660): slingshot protein phosphatase 2 [K05766; EC 3.1.3.16, 3.1.3.48]
- ITGA3 (103242953): integrin subunit alpha 3 [K06482]
- ITGB4 (103243035): integrin subunit beta 4 [K06525]
- GNA13 (103243186): G protein subunit alpha 13 [K04639]
- ITGB3 (103243277): integrin subunit beta 3 [K06493]
- ITGA2B (103243322): integrin subunit alpha 2b [K06476]
- PIP4K2B (103243560): phosphatidylinositol-5-phosphate 4-kinase type 2 beta [K00920; EC 2.7.1.149]
- BAIAP2 (103243710): BAI1 associated protein 2 [K05627]
- ACTG1 (103243719): actin gamma 1 [K05692]
- RAC3 (103243748): ras-related C3 botulinum toxin substrate 3 (rho family, small GTP binding protein Rac3) [K07861]
- APC (103244338): APC, WNT signaling pathway regulator [K02085]
- DIAPH1 (103244697): diaphanous related formin 1 [K05740]
- FGF1 (103244714): fibroblast growth factor 1 [K18496]
- PDGFRB (103244790): platelet derived growth factor receptor beta [K05089; EC 2.7.10.1]
- CYFIP2 (103244865): cytoplasmic FMR1 interacting protein 2 [K05749]
- FGF18 (103244968): fibroblast growth factor 18 [K04358]
- FGFR4 (103245042): fibroblast growth factor receptor 4 [K05095; EC 2.7.10.1]
- PFN3 (103245051): profilin 3 [K05759]
- ITGA11 (103245421): integrin subunit alpha 11 [K06587]
- MAP2K1 (103245451): mitogen-activated protein kinase kinase 1 [K04368; EC 2.7.12.2]
- FGF7 (103245650): fibroblast growth factor 7 [K04358]
- PAK6 (103245847): p21 (RAC1) activated kinase 6 [K05735; EC 2.7.11.1]
- CHRM5 (103245911): cholinergic receptor muscarinic 5 [K04133]
- CYFIP1 (103245986): cytoplasmic FMR1 interacting protein 1 [K05749]
- FGF3 (103246179): fibroblast growth factor 3 [K04358]
- FGF4 (103246230): fibroblast growth factor 4 [K04358]
- FGF19 (103246343): fibroblast growth factor 19 [K22603]
- HRAS (103246363): HRas proto-oncogene, GTPase [K02833]
- SRC (103246384): SRC proto-oncogene, non-receptor tyrosine kinase [K05704; EC 2.7.10.2]
- FGFR3 (103246479): fibroblast growth factor receptor 3 [K05094; EC 2.7.10.1]
- MYL5 (103246516): myosin light chain 5 [K12753]
- PAK5 (103246560): p21 (RAC1) activated kinase 5 [K05736; EC 2.7.11.1]
- LIMK1 (103246620): LIM domain kinase 1 [K05743; EC 2.7.11.1]
- MYL10 (103246683): myosin light chain 10 [K12756]
- ARPC1A (103246791): actin-related protein 2/3 complex subunit 1A [K05757]
- RAC1 (103246815): ras-related C3 botulinum toxin substrate 1 (rho family, small GTP binding protein Rac1) [K04392]
- GNA12 (103246857): G protein subunit alpha 12 [K04346]
- PDGFA (103246906): platelet derived growth factor subunit [K04359]
- ARPC1B (103246949): uncharacterized LOC103246949 [K05757]
- ACTB (103246953): actin beta [K05692]
- ARHGEF4 (103247115): Rho guanine nucleotide exchange factor 4 [K05769]
- MYLK2 (103248051): myosin light chain kinase 2 [K00907; EC 2.7.11.18]
- PAK1 (103248093): p21 (RAC1) activated kinase 1 [K04409; EC 2.7.11.1]
- PDGFD (103248362): platelet derived growth factor [K05450]
- RDX (103248423): radixin [K05762]
- ARHGEF12 (103248653): Rho guanine nucleotide exchange factor 12 [K07532]
- FGF9 (103248989): fibroblast growth factor 9 [K04358]
- SPATA13 (103249003): spermatogenesis associated 13 [K05769]

## Compounds on the reference map, across all species
1-Acyl-sn-glycerol 3-phosphate; Acetylcholine; 1-Phosphatidyl-D-myo-inositol 4,5-bisphosphate; Phosphatidylinositol-3,4,5-trisphosphate; 1-Phosphatidyl-1D-myo-inositol 3,4-bisphosphate

## Related pathways
- MAPK signaling pathway; Focal adhesion; Adherens junction
